Organism: Oryza sativa Kitaake
Source: MapMan bin assignment (PLAZA 5.0)

Genes assigned to this bin (1):
- OsKitaake01g357500

MapMan bin: Cellular respiration > oxidative phosphorylation > ATP synthase complex > membrane MF0 subcomplex > subunit a
Identifier: 2.4.6.1.1
Parent bin: Cellular respiration > oxidative phosphorylation > ATP synthase complex > membrane MF0 subcomplex
